Glycerol degradation via glycerol kinase pathway in Niallia endozanthoxylica

Class: Polyol metabolism. Proteins placed by automatic annotation (unreviewed entries).

Sub-pathway: sn-glycerol 3-phosphate from glycerol
Step 1 of 1: glycerol kinase (EC 2.7.1.30). Genes: glpK (F4V44_17320, A0A5J5HMW0)
  glycerol + ATP = sn-glycerol 3-phosphate + ADP + H(+) [RHEA:21644]

Sub-pathway: glycerone phosphate from sn-glycerol 3-phosphate (anaerobic route)
Step 1 of 1: glycerol-3-phosphate dehydrogenase (EC 1.1.5.3). Genes: F4V44_21855 (A0A5J5HA52), F4V44_04645 (A0A5J5HZK8), F4V44_01605 (A0A5J5I6B9)
  a quinone + sn-glycerol 3-phosphate = dihydroxyacetone phosphate + a quinol [RHEA:18977]
